Chorismate biosynthesis in Sphingorhabdus wooponensis

Class: Metabolic intermediate biosynthesis. Proteins placed by automatic annotation (unreviewed entries).

Sub-pathway: chorismate from D-erythrose 4-phosphate and phosphoenolpyruvate
Step 2 of 7: 3-dehydroquinate synthase (EC 4.2.3.4). Genes: aroB (D7D48_02710, A0A3R8WK44)
  7-phospho-2-dehydro-3-deoxy-D-arabino-heptonate = 3-dehydroquinate + phosphate [RHEA:21968]
Step 3 of 7: 3-dehydroquinate dehydratase (EC 4.2.1.10). Genes: aroQ (D7D48_01755, A0A3R8RSK1)
  3-dehydroquinate = 3-dehydroshikimate + H2O [RHEA:21096]
Step 4 of 7: shikimate dehydrogenase (NADP(+)) (EC 1.1.1.25). Genes: aroE (D7D48_10005, A0A426RQN7)
  shikimate + NADP(+) = 3-dehydroshikimate + NADPH + H(+) [RHEA:17737]
Step 5 of 7: shikimate kinase (EC 2.7.1.71). Genes: aroK (D7D48_02715, A0A3R8Q896)
  shikimate + ATP = 3-phosphoshikimate + ADP + H(+) [RHEA:13121]
Step 6 of 7: 3-phosphoshikimate 1-carboxyvinyltransferase (EC 2.5.1.19). Genes: aroA (D7D48_08750, A0A426RQ64)
  3-phosphoshikimate + phosphoenolpyruvate = 5-O-(1-carboxyvinyl)-3-phosphoshikimate + phosphate [RHEA:21256]
Step 7 of 7: chorismate synthase (EC 4.2.3.5). Genes: aroC (D7D48_07300, A0A426RUS9)
  5-O-(1-carboxyvinyl)-3-phosphoshikimate = chorismate + phosphate [RHEA:21020]
